One subsystem of AGORA2 Prevotella nigrescens F0103, a genome-scale metabolic model of Prevotella nigrescens F0103, version 2.01: 109 reactions and 117 genes.
Reactions are grouped by the subsystem they have in other AGORA2 strains.

1. Demand for ATP, Cytosolic
   ATP + Water => ADP + proton + hydrogenphosphate  (cytoplasm)

2. DNA replication
   => DNA replication  (cytoplasm)
   Genes: HMPREF0662_RS05150 and (HMPREF0662_RS00145 or HMPREF0662_RS06820) and HMPREF0662_RS11915 and (WP_004364188.1 or HMPREF0662_RS07120 or WP_004363587.1) and HMPREF0662_RS10220 and HMPREF0662_RS02725 and unknown genes and HMPREF0662_RS06390 and (WP_004363107.1 or HMPREF0662_RS05550) and unknown genes and HMPREF0662_RS06145 and (HMPREF0662_RS01095 or WP_004362049.1) and unknown gene and HMPREF0662_RS01295 and HMPREF0662_RS00675 and (HMPREF0662_RS10795 or J5A59_RS10155 [WP_036882150.1]) and unknown gene and HMPREF0662_RS05865 and HMPREF0662_RS00835 and (HMPREF0662_RS07300 or HMPREF0662_RS13105 or WP_008565541.1 or WP_004362567.1 or HMPREF0662_RS11375 or HMPREF0662_RS03165 or WP_004365331.1 or WP_004363635.1 or HMPREF0662_RS12015 or HMPREF0662_RS02345) and unknown gene

3. Protein biosynthesis
   => Protein biosynthesis  (cytoplasm)
   Genes: HMPREF0662_RS09410 and unknown gene and HMPREF0662_RS11585 and HMPREF0662_RS03005 and HMPREF0662_RS08180 and HMPREF0662_RS02975 and unknown gene and HMPREF0662_RS11605 and HMPREF0662_RS02980 and HMPREF0662_RS02780 and HMPREF0662_RS09360 and HMPREF0662_RS03030 and HMPREF0662_RS02990 and HMPREF0662_RS03000 and HMPREF0662_RS03025 and HMPREF0662_RS12725 and HMPREF0662_RS06800 and HMPREF0662_RS03015 and HMPREF0662_RS03090 and HMPREF0662_RS04540 and HMPREF0662_RS02985 and HMPREF0662_RS02955 and HMPREF0662_RS07170 and unknown gene and HMPREF0662_RS03075 and HMPREF0662_RS03750 and HMPREF0662_RS02995 and HMPREF0662_RS03080 and HMPREF0662_RS02845 and HMPREF0662_RS08525 and HMPREF0662_RS02715 and HMPREF0662_RS06550 and HMPREF0662_RS11580 and HMPREF0662_RS05145 and unknown gene and HMPREF0662_RS11575 and HMPREF0662_RS02840 and HMPREF0662_RS04695 and HMPREF0662_RS10105 and HMPREF0662_RS08465 and HMPREF0662_RS03020 and HMPREF0662_RS00095 and (HMPREF0662_RS09340 or WP_004364219.1) and HMPREF0662_RS10600 and HMPREF0662_RS02940 and unknown gene and HMPREF0662_RS02850 and HMPREF0662_RS04810 and HMPREF0662_RS03050 and HMPREF0662_RS08265 and HMPREF0662_RS03035 and HMPREF0662_RS10100 and HMPREF0662_RS08530 and HMPREF0662_RS02945 and (HMPREF0662_RS06075 or HMPREF0662_RS06080) and unknown gene and HMPREF0662_RS04915 and HMPREF0662_RS10305 and HMPREF0662_RS03070 and HMPREF0662_RS03685 and HMPREF0662_RS11600 and HMPREF0662_RS02965 and HMPREF0662_RS08310 and (HMPREF0662_RS10940 or WP_004364655.1) and HMPREF0662_RS02960 and HMPREF0662_RS04545 and HMPREF0662_RS02970 and HMPREF0662_RS01740 and HMPREF0662_RS03045 and HMPREF0662_RS08535 and HMPREF0662_RS09470 and unknown gene and HMPREF0662_RS03055 and unknown gene and HMPREF0662_RS03010 and HMPREF0662_RS03040 and HMPREF0662_RS02700

4. RNA transcription
   => RNA transcription  (cytoplasm)
   Genes: unknown gene and HMPREF0662_RS06040 and HMPREF0662_RS03085 and (WP_004362949.1 or HMPREF0662_RS04920) and (HMPREF0662_RS11015 or HMPREF0662_RS02580 or HMPREF0662_RS08495 or J5A59_RS02510 [WP_004362440.1]) and (HMPREF0662_RS12395 or WP_036874266.1) and unknown gene and HMPREF0662_RS03855 and HMPREF0662_RS02860 and unknown gene and HMPREF0662_RS02855 and HMPREF0662_RS06200 and unknown gene

Boundary reactions, cytoplasm, leaves the system: 5-deoxyribose.

Boundary reactions, cytoplasm, both ways: 4,5-dihydroxy-2,3-pentanedione; Produced biomass; Peptidoglycan polymer (n-1 subunits).

Boundary reactions, extracellular, both ways: meso-2,6-Diaminoheptanedioate; chenodeoxycholate; Tyr-194 of apo-glycogenin protein (primer for glycogen synthesis); Acetate; Adenosine; Adenosylcobalamin; L-alanine; L-arginine; Brivudine; (E)-5-(2-Bromovinyl)Uracil; calcium(2+); Cob(I)alamin; Cob(II)alamin; Cadmium; Cholate; Chloride; Carbon dioxide; Co2+; chromate; Cu2+; L-cysteine; Cytidine; 2-deoxyadenosine; Deoxycytidine; Gemcitabine; 2,2-Difluorodeoxyuridine; glycochenodeoxycholate; Deoxyguanosine; Deoxyinosine; Deoxyuridine; Fe2+; Fe3+; Formate; D-Fructose; Fumarate; glycolaldehyde; glycocholate; D-glucose; Glycine; Glycerol; glycogen, structure 2 (glycogenin-1,6-{7[1,4-Glc], 4[1,4-Glc]}); glycogen, structure 4 (glycogenin-1,6-{2[1,4-Glc], [1,4-Glc]}); glycogen, structure 5 (glycogenin-2[1,4-Glc]); Guanosine; Oxidized glutathione; proton; Water; Hg2+; L-histidine; Hypoxanthine; L-isoleucine; Indole; Inosine; Chicory inulin; Isobutyrate, 2-Methylpropanoate; Isocaproate; Isovalerate, 3-Methylbutanoate; potassium; L-leucine; L-lysine; Maltose; D-Mannose; L-methionine; magnesium; Mn2+; Menaquinone 8; Sodium; Ammonium; Nitrite; O2; Lead; L-phenylalanine; Protoheme; hydrogenphosphate; (R)-Pantothenate; L-proline; Putrescine; Ubiquinone-8; Raffinose; L-serine; Siroheme; sulfate; Spermidine; Sorivudine; starch, structure 1 (1,6-{7[1,4-Glc], 4[1,4-Glc]}); starch, structure 2 (1,6-{2[1,4-Glc], [1,4-Glc]}); Succinate; Sucrose; Taurine; taurocholate; taurochenodeoxycholate; Thiamin; L-threonine; Thymidine; L-tryptophan; L-tyrosine; uracil; Uridine; L-valine; Xanthine; Zinc.

Genes: HMPREF0662_RS05150, HMPREF0662_RS00145, HMPREF0662_RS06820, HMPREF0662_RS11915, WP_004364188.1, HMPREF0662_RS07120, WP_004363587.1, HMPREF0662_RS10220, HMPREF0662_RS02725, HMPREF0662_RS06390, WP_004363107.1, HMPREF0662_RS05550, HMPREF0662_RS06145, HMPREF0662_RS01095, WP_004362049.1, HMPREF0662_RS01295, HMPREF0662_RS00675, HMPREF0662_RS10795, J5A59_RS10155, HMPREF0662_RS05865, HMPREF0662_RS00835, HMPREF0662_RS07300, HMPREF0662_RS13105, WP_008565541.1, WP_004362567.1, HMPREF0662_RS11375, HMPREF0662_RS03165, WP_004365331.1, WP_004363635.1, HMPREF0662_RS12015, HMPREF0662_RS02345, HMPREF0662_RS09410, HMPREF0662_RS11585, HMPREF0662_RS03005, HMPREF0662_RS08180, HMPREF0662_RS02975, HMPREF0662_RS11605, HMPREF0662_RS02980, HMPREF0662_RS02780, HMPREF0662_RS09360, HMPREF0662_RS03030, HMPREF0662_RS02990, HMPREF0662_RS03000, HMPREF0662_RS03025, HMPREF0662_RS12725, HMPREF0662_RS06800, HMPREF0662_RS03015, HMPREF0662_RS03090, HMPREF0662_RS04540, HMPREF0662_RS02985, HMPREF0662_RS02955, HMPREF0662_RS07170, HMPREF0662_RS03075, HMPREF0662_RS03750, HMPREF0662_RS02995, HMPREF0662_RS03080, HMPREF0662_RS02845, HMPREF0662_RS08525, HMPREF0662_RS02715, HMPREF0662_RS06550, HMPREF0662_RS11580, HMPREF0662_RS05145, HMPREF0662_RS11575, HMPREF0662_RS02840, HMPREF0662_RS04695, HMPREF0662_RS10105, HMPREF0662_RS08465, HMPREF0662_RS03020, HMPREF0662_RS00095, HMPREF0662_RS09340, WP_004364219.1, HMPREF0662_RS10600, HMPREF0662_RS02940, HMPREF0662_RS02850, HMPREF0662_RS04810, HMPREF0662_RS03050, HMPREF0662_RS08265, HMPREF0662_RS03035, HMPREF0662_RS10100, HMPREF0662_RS08530, HMPREF0662_RS02945, HMPREF0662_RS06075, HMPREF0662_RS06080, HMPREF0662_RS04915, HMPREF0662_RS10305, HMPREF0662_RS03070, HMPREF0662_RS03685, HMPREF0662_RS11600, HMPREF0662_RS02965, HMPREF0662_RS08310, HMPREF0662_RS10940, WP_004364655.1, HMPREF0662_RS02960, HMPREF0662_RS04545, HMPREF0662_RS02970, HMPREF0662_RS01740, HMPREF0662_RS03045, HMPREF0662_RS08535, HMPREF0662_RS09470, HMPREF0662_RS03055, HMPREF0662_RS03010, HMPREF0662_RS03040, HMPREF0662_RS02700, HMPREF0662_RS06040, HMPREF0662_RS03085, WP_004362949.1, HMPREF0662_RS04920, HMPREF0662_RS11015, HMPREF0662_RS02580, HMPREF0662_RS08495, J5A59_RS02510, HMPREF0662_RS12395, WP_036874266.1, HMPREF0662_RS03855, HMPREF0662_RS02860, HMPREF0662_RS02855, HMPREF0662_RS06200

Subsystem: Exchange/demand reaction